Nitrogen metabolism in Corynebacterium marinum DSM 44953
Subsystem of EMBL GEMs Corynebacterium marinum DSM 44953, a genome-scale metabolic model of Corynebacterium marinum DSM 44953. It holds 4 reactions and 3 genes.
The model file names no subsystems; reactions are grouped by the subsystem or pathway that their identifiers have in BiGG, VMH, KEGG or MetaCyc, so a group may be only a fragment of its pathway.

1. GLYCL 2 (GLYCL_2), EC 2.1.2.10
   CO2 + 5,10-Methylenetetrahydrofolate + NADH + Ammonium -> Glycine + NAD+ + 5,6,7,8-Tetrahydrofolate  (cytosol)
   Genes: WP_042621792.1

2. Carboxylic acid dissociation (H2CO3D)
   CO2 + H2O <-> Carbonic acid  (cytosol)
   Genes: WP_042622117.1

3. Nitric oxide dioxygenase (NODOx), EC 1.14.12.17
   NADH + 2 Nitric oxide + 2 O2 -> H+ + NAD+ + 2 Nitrate  (cytosol)
   Genes: WP_042622123.1

4. Nitric oxide dioxygenase (NODOy), EC 1.14.12.17
   NADPH + 2 Nitric oxide + 2 O2 -> H+ + NADP+ + 2 Nitrate  (cytosol)
   Genes: WP_042622123.1